Organism: Vaccinium macrocarpon
Source: MapMan bin assignment (PLAZA 5.0)

Bridging factor (2):
vmacro05924, vmacro18314

Retrotranslocase (3):
vmacro22350, vmacro10840, vmacro03695

MapMan bin: Protein homeostasis > ubiquitin-proteasome system > membrane-associated protein degradation > ER-associated protein degradation (ERAD) > substrate extraction
Identifier: 19.2.4.2.2
Parent bin: Protein homeostasis > ubiquitin-proteasome system > membrane-associated protein degradation > ER-associated protein degradation (ERAD)
Child terms with annotated genes: Protein homeostasis > ubiquitin-proteasome system > membrane-associated protein degradation > ER-associated protein degradation (ERAD) > substrate extraction > substrate-to-CDC48 bridging factor (PUX1) (2); Protein homeostasis > ubiquitin-proteasome system > membrane-associated protein degradation > ER-associated protein degradation (ERAD) > substrate extraction > membrane protein retrotranslocase (DFM1) (3)
